Path2Models BMID000000142631: Phenylalanine metabolism
Organism: Candidatus Kinetoplastibacterium blastocrithidii (ex Strigomonas culicis)
4 reactions and 3 genes.
The model assigns no subsystems; reactions are grouped by the KEGG pathway of their KEGG reaction, so a group may be only a fragment of its pathway. Arrows are two-way because the pipeline did not curate directions.

1. L-Phenylalanine:2-oxoglutarate aminotransferase, EC 2.6.1.1, 2.6.1.24, 2.6.1.42, 2.6.1.5, 2.6.1.57, 2.6.1.58, 2.6.1.60, 2.6.1.7, 2.6.1.9
   2-oxoglutarate + L-phenylalanine <=> keto-phenylpyruvate + L-glutamate  (intracellular)
   Genes: CKBE_00371 or CKBE_00188 or CKBE_00544

2. L-phenylalanine:NAD+ oxidoreductase (deaminating), EC 1.4.1.20, 1.4.1.9
   H2O + NAD(+) + L-phenylalanine <=> H(+) + NADH(2-) + NH4(+) + keto-phenylpyruvate  (intracellular)
   Genes: CKBE_00188 or CKBE_00371 or CKBE_00544

3. L-Phenylalanine:oxygen oxidoreductase (deaminating), EC 1.4.3.2
   H2O + dioxygen + L-phenylalanine <=> NH4(+) + keto-phenylpyruvate + hydrogen peroxide  (intracellular)
   Genes: CKBE_00188 or CKBE_00371 or CKBE_00544

4. L-phenylalanine:pyruvate aminotransferase, EC 2.6.1.58
   pyruvate + L-phenylalanine <=> keto-phenylpyruvate + L-alanine zwitterion  (intracellular)
   Genes: CKBE_00188 or CKBE_00371 or CKBE_00544